Signaling by TGFB family members

Organism: Sus scrofa
Source: Reactome R-SSC-9006936

Inferred computationally, by protein orthology, from the curated human pathway; names of forms and residue numbers follow that pathway's proteins.

Part of: Signaling Pathways
Sub-pathways:
- Signaling by BMP
- Signaling by TGF-beta Receptor Complex
- Signaling by TGFBR3
- Signaling by Activin

PMID: 27141051, 19762341, 16636301, 30184463, 28552280, 21550381, 19648010

Participating genes (sub-pathways included) (115): A9X6R3, ACVR1B, ACVR1C, ACVR2A, ACVR2B, ACVRL1, AMH, AMHR2, APH1A, APH1B, ARHGEF18, ARRB1, ARRB2, ATP1B4, BAMBI, BMP10, BMP2, BMPR1A, BMPR1B, BMPR2, CBL, CCNC, CCNK, CCNT1, CCNT2, CDK8, CDK9, CER1, CGN, CHRDL1, E2F4, E2F5, F11R, FGF2, FKBP1A, FST, FSTL1, FURIN, GDF2, GIPC1, GREM2, HDAC1, INHA, INHBA, INHBB, ITGA8, ITGAV, ITGB1, ITGB3, ITGB5, ITGB6, LTBP1, LTBP3, LTBP4, MAPK1, MAPK3, MEN1, MMP14, MMP16, MTMR4, NCOR1, NCOR2, NCSTN, NEDD8, NOG, PARD3, PARD6A, PARP1, PMEPA1, PPM1A, PRKCZ, PSEN1, PSEN2, PSENEN, RBL1, RHOA, RNF111, RPS27A, SKI, SKIL, SMAD1, SMAD3, SMAD4, SMAD5, SMAD6, SMAD7, SMAD9, SMURF1, SMURF2, SNW1, SP1, STRAP, STUB1, TFDP1, TFDP2, TGFB1, TGFB2, TGFB3, TGFBR1, TGFBR2, TGFBR3, TGIF1, TGIF2, TIMP1, TIMP2, TRIM33, UBA52, UBC, UBE2D1, UBE2D3, UBE2M, USP9X, WWTR1, ZFYVE16, ZFYVE9